MapMan bin: Chromatin organisation > DNA methylation > RNA-directed DNA methylation (RdDM) pathway
Species: Trifolium pratense
Database: MapMan bin assignment (PLAZA 5.0)
Identifier: 12.5.1
Parent bin: Chromatin organisation > DNA methylation
Child terms with annotated genes: Chromatin organisation > DNA methylation > RNA-directed DNA methylation (RdDM) pathway > methyl-DNA-binding factor (SUVH2/9) (4); Chromatin organisation > DNA methylation > RNA-directed DNA methylation (RdDM) pathway > RDR2-polymerase accessory protein (CLSY1/2) (2); Chromatin organisation > DNA methylation > RNA-directed DNA methylation (RdDM) pathway > de novo DNA methylase (DRM) (1); Chromatin organisation > DNA methylation > RNA-directed DNA methylation (RdDM) pathway > ribonuclease (RTL2) (2); Chromatin organisation > DNA methylation > RNA-directed DNA methylation (RdDM) pathway > siRNA-integrating factor (AGO) (4); Chromatin organisation > DNA methylation > RNA-directed DNA methylation (RdDM) pathway > DNA methylation accessory complex (DDR) (6); Chromatin organisation > DNA methylation > RNA-directed DNA methylation (RdDM) pathway > non-canonical RdDM pathway (4); Chromatin organisation > DNA methylation > RNA-directed DNA methylation (RdDM) pathway > downstream SUVH-DNAJ methylation reader complex (6); Chromatin organisation > DNA methylation > RNA-directed DNA methylation (RdDM) pathway > auxiliary factor (MORC) (9); Chromatin organisation > DNA methylation > RNA-directed DNA methylation (RdDM) pathway > stabilization factor (SGS3) (3); Chromatin organisation > DNA methylation > RNA-directed DNA methylation (RdDM) pathway > regulatory protein (IDN/IDP) (9); Chromatin organisation > DNA methylation > RNA-directed DNA methylation (RdDM) pathway > RNA polymerase-V auxiliary factor (KTF1/SPT5L) (1); Chromatin organisation > DNA methylation > RNA-directed DNA methylation (RdDM) pathway > RNA polymerase-IV/V auxiliary factor (RDM4) (2); Chromatin organisation > DNA methylation > RNA-directed DNA methylation (RdDM) pathway > RNA polymerase-IV-positioning factor (SHH) (4); Chromatin organisation > DNA methylation > RNA-directed DNA methylation (RdDM) pathway > endoribonuclease (DCL3) (1); Chromatin organisation > DNA methylation > RNA-directed DNA methylation (RdDM) pathway > ssRNA polymerase (RDR2) (1)

Chromatin organisation > DNA methylation > RNA-directed DNA methylation (RdDM) pathway > methyl-DNA-binding factor (SUVH2/9) (4):
TPR.G11176 TPR.G24782 TPR.G24784 TPR.G30305

Chromatin organisation > DNA methylation > RNA-directed DNA methylation (RdDM) pathway > RDR2-polymerase accessory protein (CLSY1/2) (2):
- TPR.G30921
- TPR.G8343

Chromatin organisation > DNA methylation > RNA-directed DNA methylation (RdDM) pathway > de novo DNA methylase (DRM) (1):
- TPR.G8713

Chromatin organisation > DNA methylation > RNA-directed DNA methylation (RdDM) pathway > ribonuclease (RTL2) (2):
- TPR.G1198
- TPR.G13409

Chromatin organisation > DNA methylation > RNA-directed DNA methylation (RdDM) pathway > siRNA-integrating factor (AGO) (4):
- TPR.G19332
- TPR.G22223
- TPR.G27312
- TPR.G5145

Chromatin organisation > DNA methylation > RNA-directed DNA methylation (RdDM) pathway > DNA methylation accessory complex (DDR) (6):
TPR.G1890, TPR.G23932, TPR.G3709, TPR.G37866, TPR.G37887, TPR.G4753

Chromatin organisation > DNA methylation > RNA-directed DNA methylation (RdDM) pathway > non-canonical RdDM pathway (4):
TPR.G2360, TPR.G34036, TPR.G17524, TPR.G32171

Chromatin organisation > DNA methylation > RNA-directed DNA methylation (RdDM) pathway > downstream SUVH-DNAJ methylation reader complex (6):
- TPR.G22937
- TPR.G2892
- TPR.G5104
- TPR.G6361
- TPR.G6897
- TPR.G9506

Chromatin organisation > DNA methylation > RNA-directed DNA methylation (RdDM) pathway > auxiliary factor (MORC) (9):
TPR.G12971, TPR.G16744, TPR.G29396, TPR.G33376, TPR.G33764, TPR.G35508, TPR.G35516, TPR.G37317, TPR.G37523

Chromatin organisation > DNA methylation > RNA-directed DNA methylation (RdDM) pathway > stabilization factor (SGS3) (3):
- TPR.G7788
- TPR.G7802
- TPR.G2066

Chromatin organisation > DNA methylation > RNA-directed DNA methylation (RdDM) pathway > regulatory protein (IDN/IDP) (9):
TPR.G15839 TPR.G24551 TPR.G34301 TPR.G34311 TPR.G3474 TPR.G38816 TPR.G38828 TPR.G5014 TPR.G6825

Chromatin organisation > DNA methylation > RNA-directed DNA methylation (RdDM) pathway > RNA polymerase-V auxiliary factor (KTF1/SPT5L) (1):
TPR.G26273

Chromatin organisation > DNA methylation > RNA-directed DNA methylation (RdDM) pathway > RNA polymerase-IV/V auxiliary factor (RDM4) (2):
TPR.G1080, TPR.G1139

Chromatin organisation > DNA methylation > RNA-directed DNA methylation (RdDM) pathway > RNA polymerase-IV-positioning factor (SHH) (4):
- TPR.G2460
- TPR.G28171
- TPR.G32251
- TPR.G565

Chromatin organisation > DNA methylation > RNA-directed DNA methylation (RdDM) pathway > endoribonuclease (DCL3) (1):
- TPR.G3571

Chromatin organisation > DNA methylation > RNA-directed DNA methylation (RdDM) pathway > ssRNA polymerase (RDR2) (1):
TPR.G37480
